A KEGG organism pathway
Organism: Qipengyuania aurantiaca (Prokaryotes > Bacteria > Alphaproteobacteria > Qipengyuania)
Projected from a reference pathway through KEGG orthologs, so not all of it need apply to this organism.
Only part of this genome's gene assignments is listed here.

Reaction sequence 1 (genes listed for only part of it):
(1) Acetyl-CoA => Pyruvate. 2 Reduced ferredoxin + Acetyl-CoA + CO2 + 2 H+ <=> 2 Oxidized ferredoxin + Pyruvate + CoA (R01196, EC 1.2.7.11). Catalysed by 2-oxoglutarate/2-oxoacid ferredoxin oxidoreductase subunit alpha: K3148_13070; 2-oxoglutarate/2-oxoacid ferredoxin oxidoreductase subunit beta: K3148_13065.
(2) Pyruvate => Phosphoenolpyruvate. ATP + Pyruvate + Orthophosphate <=> AMP + Phosphoenolpyruvate + Diphosphate (R00206, EC 2.7.9.1). Catalysed by pyruvate, orthophosphate dikinase: ppdK (K3148_12035).
(3) Phosphoenolpyruvate => Oxaloacetate. Reaction R00345.
(4) Oxaloacetate => (S)-Malate. (S)-Malate + NAD+ <=> Oxaloacetate + NADH + H+ (R00342, EC 1.1.1.37). Catalysed by malate dehydrogenase: mdh (K3148_11385).
(5) (S)-Malate <=> Fumarate. (S)-Malate <=> Fumarate + H2O (R01082, EC 4.2.1.2). Catalysed by fumarate hydratase, class I: K3148_05445.
(6) Fumarate <=> Succinate. Quinone + Succinate <=> Hydroquinone + Fumarate (R02164, EC 1.3.5.1). Catalysed by succinate dehydrogenase flavoprotein subunit: sdhA (K3148_13150); succinate dehydrogenase iron-sulfur subunit: K3148_12870; succinate dehydrogenase cytochrome b subunit: sdhC (K3148_13160); succinate dehydrogenase membrane anchor subunit: sdhD (K3148_13155).
(7) Succinate => Succinyl-CoA. ATP + Succinate + CoA <=> ADP + Orthophosphate + Succinyl-CoA (R00405, EC 6.2.1.5). Catalysed by succinyl-CoA synthetase alpha subunit: sucD (K3148_11380); succinyl-CoA synthetase beta subunit: sucC (K3148_04975).
(8) Succinyl-CoA => 2-Oxoglutarate. 2 Reduced ferredoxin + Succinyl-CoA + CO2 + 2 H+ <=> 2 Oxidized ferredoxin + 2-Oxoglutarate + CoA (R01197, EC 1.2.7.11, 1.2.7.3). Catalysed by 2-oxoglutarate/2-oxoacid ferredoxin oxidoreductase subunit alpha: K3148_13070; 2-oxoglutarate/2-oxoacid ferredoxin oxidoreductase subunit beta: K3148_13065.
(9) 2-Oxoglutarate => Isocitrate. Isocitrate + NADP+ <=> 2-Oxoglutarate + CO2 + NADPH + H+ (R00267, EC 1.1.1.42). Catalysed by isocitrate dehydrogenase: K3148_11640.
(10) Isocitrate => cis-Aconitate. Isocitrate <=> cis-Aconitate + H2O (R01900, EC 4.2.1.3). Catalysed by aconitate hydratase A / 2-methylisocitrate dehydratase: acnA (K3148_03620).
(11) cis-Aconitate => Citrate. Citrate <=> cis-Aconitate + H2O (R01325, EC 4.2.1.3). Catalysed by aconitate hydratase A / 2-methylisocitrate dehydratase: acnA.
(12) Citrate => (3S)-Citryl-CoA. Reaction R01322.
(13) (3S)-Citryl-CoA => Oxaloacetate + Acetyl-CoA. Reaction R00354.

Further reactions:
- Acetyl-CoA => Malonyl-CoA. ATP + Acetyl-CoA + HCO3- <=> ADP + Orthophosphate + Malonyl-CoA (R00742, EC 6.4.1.2). Catalysed by acetyl-CoA carboxylase, biotin carboxylase subunit: accC (K3148_10210); acetyl-CoA carboxylase carboxyl transferase subunit alpha: K3148_10995; acetyl-CoA carboxylase carboxyl transferase subunit beta: accD (K3148_11765); acetyl-CoA carboxylase biotin carboxyl carrier protein: accB (K3148_10215).
- (S)-Methylmalonyl-CoA => (R)-Methylmalonyl-CoA. (R)-Methylmalonyl-CoA <=> (S)-Methylmalonyl-CoA (R02765, EC 5.1.99.1). Catalysed by methylmalonyl-CoA/ethylmalonyl-CoA epimerase: mce (K3148_10915).
- (R)-Methylmalonyl-CoA <=> Succinyl-CoA (R00833, EC 5.4.99.2). Catalysed by methylmalonyl-CoA mutase: scpA (K3148_10925).
- 2-Methylfumaryl-CoA <=> 3-Methylfumaryl-CoA (R09283, EC 5.4.1.3). Catalysed by 2-methylfumaryl-CoA isomerase: K3148_06855.
- 3-Methylfumaryl-CoA => (3S)-Citramalyl-CoA. 3-Methylfumaryl-CoA + H2O <=> (3S)-Citramalyl-CoA (R09282, EC 4.2.1.153). Catalysed by 3-methylfumaryl-CoA hydratase: K3148_02390.
- Acetoacetyl-CoA => Acetyl-CoA. 2 Acetyl-CoA <=> CoA + Acetoacetyl-CoA (R00238, EC 2.3.1.9). Catalysed by acetyl-CoA C-acetyltransferase: K3148_01490, K3148_06860, K3148_10850, K3148_12770.
- 10-Formyltetrahydrofolate => 5,10-Methenyltetrahydrofolate. 5,10-Methenyltetrahydrofolate + H2O <=> 10-Formyltetrahydrofolate + H+ (R01655, EC 3.5.4.9). Catalysed by methylenetetrahydrofolate dehydrogenase (NADP+) / methenyltetrahydrofolate cyclohydrolase: folD (K3148_06560).
- 5,10-Methenyltetrahydrofolate => 5,10-Methylenetetrahydrofolate. 5,10-Methylenetetrahydrofolate + NADP+ <=> 5,10-Methenyltetrahydrofolate + NADPH (R01220, EC 1.5.1.5). Catalysed by methylenetetrahydrofolate dehydrogenase (NADP+) / methenyltetrahydrofolate cyclohydrolase: folD.
- 5,10-Methylenetetrahydrofolate => 5-Methyltetrahydrofolate. 5-Methyltetrahydrofolate + NAD+ <=> 5,10-Methylenetetrahydrofolate + NADH + H+ (R07168, EC 1.5.1.54). Catalysed by methylenetetrahydrofolate reductase (NADH): metF (K3148_02985).
- Acetate => Acetyl-CoA. ATP + Acetate + CoA <=> AMP + Diphosphate + Acetyl-CoA (R00235, EC 6.2.1.1). Catalysed by acetyl-CoA synthetase: acs (K3148_03895), acs (K3148_07630).

The pathway described above: Carbon fixation pathways in prokaryotes - Qipengyuania aurantiaca
KEGG pathway qar00720
Class: Metabolism > Energy metabolism
